MapMan bin: Multi-process regulation > TOR (Target Of Rapamycin) signalling > TOR kinase substrates > S6K-dependent protein translation regulator (MRF)
Species: Ceratophyllum demersum
Database: MapMan bin assignment (PLAZA 5.0)
Identifier: 27.10.2.2
Parent bin: Multi-process regulation > TOR (Target Of Rapamycin) signalling > TOR kinase substrates

Genes assigned to this bin (2):
- CDE08G1577
- CDE06G2849
